# Protein export - Phaethon lepturus (White-tailed tropicbird)
KEGG pathway plet03060
Organism: Phaethon lepturus (White-tailed tropicbird) (Eukaryotes > Animals > Birds > other Neoaves)
Derived from the reference map by orthology, which does not show that the pathway is active here.
Class: Genetic Information Processing > Folding, sorting and degradation

Genes:
SRP54 (104628377): signal recognition particle 54 kDa protein isoform X1 [K03106; EC 3.6.5.4]
104614752: protein transport protein Sec61 subunit alpha isoform 1 [K10956]
SEC61A2 (104619220): protein transport protein Sec61 subunit alpha isoform 2 [K10956]
SEC61B (104627031): protein transport protein Sec61 subunit beta [K09481]
SEC61G (104623695): protein transport protein Sec61 subunit gamma [K07342]
SEC62 (104615332): translocation protein SEC62 [K12275]
SEC63 (104621008): translocation protein SEC63 homolog [K09540]
HSPA5 (104614397): 78 kDa glucose-regulated protein [K09490; EC 5.6.1.10]
SRP9 (104619799): signal recognition particle 9 kDa protein [K03109]
SRP14 (104624074): signal recognition particle 14 kDa protein [K03104]
SRP72 (104620841): signal recognition particle subunit SRP72 [K03108]
SRP68 (104623489): signal recognition particle subunit SRP68 [K03107]
SRP19 (104626984): signal recognition particle 19 kDa protein [K03105]
SRPRA (104626251): signal recognition particle receptor subunit alpha [K13431]
SRPRB (104625576): signal recognition particle receptor subunit beta [K12272]
GET3 (104613696): ATPase ASNA1 [K01551; EC 7.3.2.7, 7.3.-.-]
GET4 (104620673): Golgi to ER traffic protein 4 homolog [K23387]
SGTA (104621108): small glutamine-rich tetratricopeptide repeat-containing protein alpha [K16365]
GET1 (104626802): tail-anchored protein insertion receptor WRB [K22384]
TMEM208 (104620899): transmembrane protein 208 [K27164]
SPCS1 (104623826): signal peptidase complex subunit 1 [K12946; EC 3.4.-.-]
SPCS3 (104624430): signal peptidase complex subunit 3 [K12948; EC 3.4.-.-]
104624481: signal peptidase complex catalytic subunit SEC11A [K13280; EC 3.4.21.89]
SEC11C (104615212): signal peptidase complex catalytic subunit SEC11C [K13280; EC 3.4.21.89]
IMMP1L (104616626): mitochondrial inner membrane protease subunit 1 [K09647; EC 3.4.21.-]
